Organism: Wolfiporia cocos MD-104 SS10. Proteins placed by automatic annotation (unreviewed entries).

Sub-pathway: CO(2) and NH(3) from urea (urease route)
Step 1 of 1: urease (EC 3.5.1.5). Genes: WOLCODRAFT_132309 (A0A2H3JTS4)
  urea + 2 H2O + H(+) = hydrogencarbonate + 2 NH4(+) [RHEA:20557]

Pathway: urea degradation (nitrogen metabolism) in Wolfiporia cocos MD-104 SS10.
